Organism: Anthoceros agrestis
Source: MapMan bin assignment (PLAZA 5.0)

Transcriptional regulator (1):
AagrBONN_evm.TU.Sc2ySwM_228.3529

Cytosolic chaperone (1):
AagrBONN_evm.TU.Sc2ySwM_344.4233

Organellar chaperone (1):
AagrBONN_evm.TU.Sc2ySwM_362.1170

MapMan bin: External stimuli response > temperature > heat response
Identifier: 26.4.2
Parent bin: External stimuli response > temperature
Child terms with annotated genes: External stimuli response > temperature > heat response > transcriptional regulator (HsfA1) (1); External stimuli response > temperature > heat response > cytosolic chaperone (Hsp101) (1); External stimuli response > temperature > heat response > organellar chaperone (Clp-p/Clp-m) (1)
